# RNA processing > pre-mRNA splicing

Organism: Zostera marina
Source: MapMan bin assignment (PLAZA 5.0)

RNA processing > pre-mRNA splicing > U2-type-intron-specific major spliceosome (54):
- Zosma04g18150
- Zosma06g18440
- Zosma06g19560
- Zosma03g00300
- Zosma01g28140
- Zosma05g29930
- Zosma01g35190
- Zosma02g09960
- Zosma05g29620
- Zosma03g28440
- Zosma01g09690
- Zosma05g06450
- Zosma03g15360
- Zosma02g23490
- Zosma01g30980
- Zosma06g02750
- Zosma05g08390
- Zosma03g36120
- Zosma05g16130
- Zosma05g10150
- Zosma06g07540
- Zosma05g15380
- Zosma01g26020
- Zosma03g21120
- Zosma02g18380
- Zosma02g23260
- Zosma06g10340
- Zosma03g29330
- Zosma05g17510
- Zosma01g12510
- Zosma01g17690
- Zosma05g06440
- Zosma06g00880
- Zosma05g24690
- Zosma01g21800
- Zosma03g21150
- Zosma01g24340
- Zosma01g17700
- Zosma01g37840
- Zosma02g14540
- Zosma01g42020
- Zosma06g28480
- Zosma01g04060
- Zosma05g17360
- Zosma06g02510
- Zosma04g04110
- Zosma06g07810
- Zosma03g29230
- Zosma06g21670
- Zosma04g01990
- Zosma05g18040
- Zosma03g27470
- Zosma04g08240
- Zosma05g24150

RNA processing > pre-mRNA splicing > U1/U2/U4/U5-associated Sm accessory ribonucleoprotein complex (9):
- Zosma04g18940
- Zosma06g22130
- Zosma06g03070
- Zosma03g28980
- Zosma02g19080
- Zosma05g00850
- Zosma06g00980
- Zosma03g23830
- Zosma05g33000

RNA processing > pre-mRNA splicing > U6-associated LSm accessory ribonucleoprotein complex (10):
Zosma01g03080, Zosma01g30650, Zosma02g04860, Zosma02g24540, Zosma03g06010, Zosma03g36100, Zosma04g19360, Zosma04g23100, Zosma05g24670, Zosma06g05750

RNA processing > pre-mRNA splicing > U12-type-intron-specific minor spliceosome (9):
Zosma01g34180, Zosma01g37060, Zosma04g04500, Zosma04g05170, Zosma04g15920, Zosma04g17220, Zosma05g26270, Zosma05g31090, Zosma06g24460

RNA processing > pre-mRNA splicing > spliceosome-associated non-snRNP MOS4-associated complex (MAC) (24):
- Zosma01g04580
- Zosma01g05290
- Zosma01g19950
- Zosma01g38330
- Zosma01g42680
- Zosma02g15310
- Zosma02g16290
- Zosma02g17230
- Zosma03g06830
- Zosma03g17620
- Zosma03g34560
- Zosma04g09290
- Zosma04g15150
- Zosma04g16600
- Zosma04g17930
- Zosma04g23220
- Zosma04g25650
- Zosma05g15630
- Zosma05g15770
- Zosma05g15840
- Zosma05g15910
- Zosma05g16320
- Zosma06g14350
- Zosma06g15390

RNA processing > pre-mRNA splicing > spliceosome-associated non-snRNP factor activities (18):
Zosma01g18830 Zosma01g30000 Zosma01g30270 Zosma01g31530 Zosma01g39070 Zosma02g03050 Zosma02g22330 Zosma03g15880 Zosma04g04710 Zosma05g19200 Zosma05g24870 Zosma05g28170 Zosma05g29900 Zosma05g33850 Zosma05g33870 Zosma06g05450 Zosma06g08090 Zosma06g25020

RNA processing > pre-mRNA splicing > spliceosome assembly and disassembly (13):
- Zosma05g28880
- Zosma01g15070
- Zosma01g40830
- Zosma05g12260
- Zosma01g12190
- Zosma03g21930
- Zosma03g23100
- Zosma05g14580
- Zosma05g30110
- Zosma04g22890
- Zosma01g15910
- Zosma05g18950
- Zosma03g36250

RNA processing > pre-mRNA splicing > intron-lariat-RNA degrading (2):
Zosma06g07340 Zosma06g07370

Identifier: 16.2
Parent bin: RNA processing
Child terms with annotated genes: RNA processing > pre-mRNA splicing > U2-type-intron-specific major spliceosome (54); RNA processing > pre-mRNA splicing > U1/U2/U4/U5-associated Sm accessory ribonucleoprotein complex (9); RNA processing > pre-mRNA splicing > U6-associated LSm accessory ribonucleoprotein complex (10); RNA processing > pre-mRNA splicing > U12-type-intron-specific minor spliceosome (9); RNA processing > pre-mRNA splicing > spliceosome-associated non-snRNP MOS4-associated complex (MAC) (24); RNA processing > pre-mRNA splicing > spliceosome-associated non-snRNP factor activities (18); RNA processing > pre-mRNA splicing > spliceosome assembly and disassembly (13); RNA processing > pre-mRNA splicing > intron-lariat-RNA degrading (2)
